Pathway: Ubiquinone and other terpenoid-quinone biosynthesis - Streptomyces viridifaciens
KEGG pathway svr00130
Organism: Streptomyces viridifaciens (Prokaryotes > Bacteria > Actinomycetota > Streptomyces)
Derived from the reference map by orthology, which does not show that the pathway is active here.
Class: Metabolism > Metabolism of cofactors and vitamins

[Menaquinone biosynthesis, futalosine pathway (module M00930, complete in this genome)]
1) Chorismate => 3-[(1-Carboxyvinyl)oxy]benzoate. Chorismate <=> 3-[(1-Carboxyvinyl)oxy]benzoate + H2O (R10666, EC 4.2.1.151). Catalysed by chorismate dehydratase: CP971_14080.
2) 3-[(1-Carboxyvinyl)oxy]benzoate => 6-Amino-6-deoxyfutalosine. S-Adenosyl-L-methionine + 3-[(1-Carboxyvinyl)oxy]benzoate + H2O <=> 6-Amino-6-deoxyfutalosine + L-Methionine + HCO3- (R10667, EC 2.5.1.120). Catalysed by aminodeoxyfutalosine synthase: mqnE (CP971_19225).
3) 6-Amino-6-deoxyfutalosine => Futalosine. 6-Amino-6-deoxyfutalosine + H2O <=> Futalosine + Ammonia (R10695, EC 3.5.4.40). Catalysed by aminodeoxyfutalosine deaminase: CP971_21405.
4) Futalosine => Dehypoxanthine futalosine. Futalosine + H2O <=> Dehypoxanthine futalosine + Hypoxanthine (R08587, EC 3.2.2.26). Catalysed by futalosine hydrolase: CP971_14395.
5) Dehypoxanthine futalosine => Cyclic dehypoxanthine futalosine. Dehypoxanthine futalosine + S-Adenosyl-L-methionine <=> Cyclic dehypoxanthine futalosine + 5'-Deoxyadenosine + L-Methionine (R08588, EC 1.21.98.1). Catalysed by cyclic dehypoxanthinyl futalosine synthase: mqnC (CP971_14070).
6) Cyclic dehypoxanthine futalosine => 1,4-Dihydroxy-6-naphthoate. Cyclic dehypoxanthine futalosine <=> 1,4-Dihydroxy-6-naphthoate + Glycerone (R08589, EC 4.1.99.29). Catalysed by 5,8-dihydroxy-2-naphthoate synthase: CP971_14400.

[Further reactions]
(1R,6R)-6-Hydroxy-2-succinylcyclohexa-2,4-diene-1-carboxylate => 2-Succinylbenzoate. 2-Succinylbenzoate + H2O <=> (1R,6R)-6-Hydroxy-2-succinylcyclohexa-2,4-diene-1-carboxylate (R04031, EC 4.2.1.113). Catalysed by o-succinylbenzoate synthase: menC (CP971_27685).
4-Hydroxybenzoate + all-trans-Polyprenyl diphosphate => 4-Hydroxy-3-polyprenylbenzoate. all-trans-Polyprenyl diphosphate + 4-Hydroxybenzoate <=> 4-Hydroxy-3-polyprenylbenzoate + Diphosphate (R05000, EC 2.5.1.39). Catalysed by 4-hydroxybenzoate polyprenyltransferase: CP971_19165.
2-Methoxy-6-all-trans-polyprenyl-1,4-benzoquinol => 5-Methoxy-2-methyl-3-(all-trans-polyprenyl)benzene-1,4-diol. S-Adenosyl-L-methionine + 2-Methoxy-6-all-trans-polyprenyl-1,4-benzoquinol <=> S-Adenosyl-L-homocysteine + 5-Methoxy-2-methyl-3-(all-trans-polyprenyl)benzene-1,4-diol (R09737, EC 2.1.1.201). Catalysed by demethylmenaquinone methyltransferase / 2-methoxy-6-polyprenyl-1,4-benzoquinol methylase: CP971_14055.
Demethylmenaquinol => Menaquinol. Demethylmenaquinol + S-Adenosyl-L-methionine <=> Menaquinol + S-Adenosyl-L-homocysteine (R09736, EC 2.1.1.163). Catalysed by demethylmenaquinone methyltransferase / 2-methoxy-6-polyprenyl-1,4-benzoquinol methylase: CP971_14055.
4-Hydroxy-3-polyprenylbenzoate => 2-Polyprenylphenol. 2-Polyprenylphenol + CO2 <=> 4-Hydroxy-3-polyprenylbenzoate (R04985, EC 4.1.1.98). Catalysed by 4-hydroxy-3-polyprenylbenzoate decarboxylase: CP971_19160; flavin prenyltransferase: CP971_19210.
Phylloquinone => Phylloquinol. Phylloquinone + NADH + H+ <=> Phylloquinol + NAD+ (R03816, EC 1.6.5.2). Catalysed by NAD(P)H dehydrogenase (quinone): CP971_09935, CP971_13555; NAD(P)H dehydrogenase (quinone): CP971_13850, CP971_30840.
Menaquinone => Menaquinol. Menaquinone + H+ + NADH <=> Menaquinol + NAD+ (R02964, EC 1.6.5.2). Catalysed by NAD(P)H dehydrogenase (quinone): CP971_09935, CP971_13555; NAD(P)H dehydrogenase (quinone): CP971_13850, CP971_30840.
3-(4-Hydroxyphenyl)pyruvate => Homogentisate. 3-(4-Hydroxyphenyl)pyruvate + Oxygen <=> Homogentisate + CO2 (R02521, EC 1.13.11.27). Catalysed by 4-hydroxyphenylpyruvate dioxygenase: hppD (CP971_06655).
2-Polyprenyl-6-methoxy-1,4-benzoquinone + S-Adenosyl-L-methionine <=> 2-Polyprenyl-3-methyl-6-methoxy-1,4-benzoquinone + S-Adenosyl-L-homocysteine (R08774). Catalysed by demethylmenaquinone methyltransferase / 2-methoxy-6-polyprenyl-1,4-benzoquinol methylase: CP971_14055.

[Modules complete in this genome]
Menaquinone biosynthesis, futalosine pathway (M00930)
